D-gluconate degradation in Serinus canaria

Class: Carbohydrate acid metabolism. Proteins placed by automatic annotation (unreviewed entries).

Member: gluconokinase (EC 2.7.1.12). Genes: IDNK (A0A8C9U7D3)
  D-gluconate + ATP = 6-phospho-D-gluconate + ADP + H(+) [RHEA:19433]
